Organism: Meleagris gallopavo. Proteins placed by automatic annotation (unreviewed entries).

Sub-pathway: FAD from FMN
Step 1 of 1: FAD synthase (EC 2.7.7.2). Genes: FLAD1 (H9H148)
  FMN + ATP + H(+) = FAD + diphosphate [RHEA:17237]

Pathway: FAD biosynthesis (cofactor biosynthesis) in Meleagris gallopavo.
